Coenzyme A biosynthesis in Allomesorhizobium camelthorni

Class: Cofactor biosynthesis. Proteins placed by automatic annotation (unreviewed entries).

Sub-pathway: CoA from (R)-pantothenate
Step 1 of 5: pantothenate kinase (EC 2.7.1.33). Genes: coaA (G6N73_08425, A0A6G4WAQ8)
  (R)-pantothenate + ATP = (R)-4'-phosphopantothenate + ADP + H(+) [RHEA:16373]
Step 3 of 5: phosphopantothenoylcysteine decarboxylase (EC 4.1.1.36); phosphopantothenate--cysteine ligase (CTP) (EC 6.3.2.5). Genes: coaBC (G6N73_21235, A0A6G4WFR8)
  N-[(R)-4-phosphopantothenoyl]-L-cysteine + H(+) = (R)-4'-phosphopantetheine + CO2 [RHEA:16793]
  (R)-4'-phosphopantothenate + L-cysteine + CTP = N-[(R)-4-phosphopantothenoyl]-L-cysteine + CMP + diphosphate + H(+) [RHEA:19397]
Step 4 of 5: pantetheine-phosphate adenylyltransferase (EC 2.7.7.3). Genes: coaD (G6N73_14555, A0A6G4WDW3)
  (R)-4'-phosphopantetheine + ATP + H(+) = 3'-dephospho-CoA + diphosphate [RHEA:19801]
Step 5 of 5: dephospho-CoA kinase (EC 2.7.1.24). Genes: coaE (G6N73_02045, A0A6G4W5U0)
  3'-dephospho-CoA + ATP = ADP + CoA + H(+) [RHEA:18245]
